Acetyl-CoA biosynthesis in Aeoliella mucimassa

Class: Metabolic intermediate biosynthesis. Proteins placed by automatic annotation (unreviewed entries).

Sub-pathway: acetyl-CoA from acetate
Step 1 of 2: acetate kinase (EC 2.7.2.1). Genes: ackA (Pan181_29930, A0A518APY2)
  acetate + ATP = acetyl phosphate + ADP [RHEA:11352]
